Organism: Polaribacter haliotis. Proteins placed by automatic annotation (unreviewed entries).

Sub-pathway: glycine from L-threonine
Step 2 of 2: glycine C-acetyltransferase (EC 2.3.1.29). Genes: kbl (H9I45_09750, A0A7L8ACD2), kbl (H9I45_07825, A0A7L8AKM5)
  glycine + acetyl-CoA = (2S)-2-amino-3-oxobutanoate + CoA [RHEA:20736]

Pathway: L-threonine degradation via oxydo-reductase pathway (amino-acid degradation) in Polaribacter haliotis.
